GMP biosynthesis in Scardovia inopinata F0304

Class: Purine metabolism. Proteins placed by automatic annotation (unreviewed entries).

Sub-pathway: GMP from XMP (L-Gln route)
Step 1 of 1: GMP synthase (glutamine-hydrolyzing) (EC 6.3.5.2). Genes: guaA (HMPREF9020_00646, W5IJ08)
  XMP + L-glutamine + ATP + H2O = GMP + L-glutamate + AMP + diphosphate + 2 H(+) [RHEA:11680]
